L-kynurenine degradation in Planotetraspora phitsanulokensis

Class: Amino-acid degradation. Proteins placed by automatic annotation (unreviewed entries).

Sub-pathway: L-alanine and anthranilate from L-kynurenine
Step 1 of 1: kynureninase (EC 3.7.1.3). Genes: kynU_2 (Pph01_41380, A0A8J3UHZ3)
  L-kynurenine + H2O = anthranilate + L-alanine + H(+) [RHEA:16813]
  3-hydroxy-L-kynurenine + H2O = 3-hydroxyanthranilate + L-alanine + H(+) [RHEA:25143]
Step 1 of 1: kynureninase (EC 3.7.1.3). Genes: kynU_1 (Pph01_07480, A0A8J3UAY6)
  3-hydroxy-L-kynurenine + H2O = 3-hydroxyanthranilate + L-alanine + H(+) [RHEA:25143]
  L-kynurenine + H2O = anthranilate + L-alanine + H(+) [RHEA:16813]
